L-asparagine biosynthesis in Galbula dea

Class: Amino-acid biosynthesis. Proteins placed by automatic annotation (unreviewed entries).

Sub-pathway: L-asparagine from L-aspartate (L-Gln route)
Step 1 of 1: asparagine synthase (glutamine-hydrolyzing) (EC 6.3.5.4). Genes: Asns (GALDEA_R08565, A0A7K9TD65)
  L-aspartate + L-glutamine + ATP + H2O = L-asparagine + L-glutamate + AMP + diphosphate + H(+) [RHEA:12228]
